Organism: Citrus clementina
Source: MapMan bin assignment (PLAZA 5.0)

Genes assigned to this bin (58):
LOC18044028, LOC18034997, LOC18033952, LOC18049326, Ciclev10017792m.g, LOC18051372, LOC18038119, LOC18040287, LOC18049246, LOC18038457, LOC18041770, LOC18034077, LOC18051866, LOC18035024, LOC18032746, LOC18038039, LOC18042509, LOC18032235, LOC18042272, LOC18035742, LOC18046044, LOC18034984, LOC18042603, LOC18034717, LOC18037553,
LOC18033763, LOC18031714, Ciclev10023406m.g, LOC18038939, LOC18043384, LOC18054803, LOC18053813, LOC18046342, LOC18043098, LOC18044597, LOC18042943, LOC18036872, LOC18033408, LOC18050994, LOC18032738, LOC18034949, LOC18039476, LOC18050312, LOC18052168, LOC18044600, LOC18031607, LOC18038179, LOC18037775, LOC18050548, LOC18043381,
LOC18040060, LOC18051279, LOC18034506, LOC18050103, Ciclev10033794m.g, LOC18039405, LOC18033547, LOC18047567

MapMan bin: Protein homeostasis > ubiquitin-proteasome system > ubiquitin-fold protein conjugation > Cullin-based ubiquitylation complexes > SKP1-CUL1-FBX (SCF) E3 ubiquitin ligase complexes > F-BOX substrate adaptor activities > substrate adaptor (FBX)
Identifier: 19.2.2.8.1.4.3
Parent bin: Protein homeostasis > ubiquitin-proteasome system > ubiquitin-fold protein conjugation > Cullin-based ubiquitylation complexes > SKP1-CUL1-FBX (SCF) E3 ubiquitin ligase complexes > F-BOX substrate adaptor activities
